Organism: Salinigranum rubrum. Proteins placed by automatic annotation (unreviewed entries).

Other members. Genes: C2R22_06410 (A0A2I8VHF3)

Pathway: poly-(R)-3-hydroxybutanoate biosynthesis (biopolymer metabolism) in Salinigranum rubrum.
